# Ribosome - Bacillus infantis
KEGG pathway bif03010
Organism: Bacillus infantis (Prokaryotes > Bacteria > Bacilli > Bacillus)
Derived from the reference map by orthology, which does not show that the pathway is active here.
Class: Genetic Information Processing > Translation

Genes
- N288_17125: 30S ribosomal protein S1 [K02945]
- N288_09855: 30S ribosomal protein S2 [K02967]
- N288_00775: 30S ribosomal protein S3 [K02982]
- N288_19870: 30S ribosomal protein S4 [K02986]
- N288_00825: 30S ribosomal protein S5 [K02988]
- N288_25935: 30S ribosomal protein S6 [K02990]
- N288_00725: 30S ribosomal protein S7 [K02992]
- N288_00810: 30S ribosomal protein S8 [K02994]
- N288_00920: 30S ribosomal protein S9 [K02996]
- N288_00740: 30S ribosomal protein S10 [K02946]
- N288_00875: 30S ribosomal protein S11 [K02948]
- N288_00720: 30S ribosomal protein S12 [K02950]
- N288_00870: 30S ribosomal protein S13 [K02952]
- N288_14895: 30S ribosomal protein S14 [K02954]
- N288_09970: 30S ribosomal protein S15 [K02956]
- rpsP (N288_09575): 30S ribosomal protein S16 [K02959]
- N288_00790: 30S ribosomal protein S17 [K02961]
- N288_25925: 30S ribosomal protein S18 [K02963]
- N288_00765: 30S ribosomal protein S19 [K02965]
- N288_18525: 30S ribosomal protein S20 [K02968]
- N288_18450: 30S ribosomal protein S21 [K02970]
- N288_00680: 50S ribosomal protein L1 [K02863]
- rplB (N288_00760): 50S ribosomal protein L2 [K02886]
- N288_00745: 50S ribosomal protein L3 [K02906]
- N288_00750: 50S ribosomal protein L4 [K02926]
- N288_00805: 50S ribosomal protein L5 [K02931]
- N288_00815: 50S ribosomal protein L6 [K02933]
- rplL (N288_00690): 50S ribosomal protein L7/L12 [K02935]
- N288_25910: 50S ribosomal protein L9 [K02939]
- N288_00685: 50S ribosomal protein L10 [K02864]
- N288_00915: 50S ribosomal protein L13 [K02871]
- N288_00795: 50S ribosomal protein L14 [K02874]
- N288_00835: 50S ribosomal protein L15 [K02876]
- N288_00780: 50S ribosomal protein L16 [K02878]
- N288_00885: 50S ribosomal protein L17 [K02879]
- N288_00820: 50S ribosomal protein L18 [K02881]
- rplS (N288_09600): 50S ribosomal protein L19 [K02884]
- N288_19495: 50S ribosomal protein L20 [K02887]
- N288_19000: 50S ribosomal protein L21 [K02888]
- N288_00770: 50S ribosomal protein L22 [K02890]
- N288_00755: 50S ribosomal protein L23 [K02892]
- N288_00800: 50S ribosomal protein L24 [K02895]
- N288_00340: 50S ribosomal protein L25 [K02897]
- N288_18990: 50S ribosomal protein L27 [K02899]
- N288_09460: 50S ribosomal protein L28 [K02902]
- N288_00785: 50S ribosomal protein L29 [K02904]
- N288_00830: 50S ribosomal protein L30 [K02907]
- rpmE2 (N288_11760): 50S ribosomal protein L31 [K02909]
- N288_23860: 50S ribosomal protein L31 [K02909]
- rpmF (N288_09090): 50S ribosomal protein L32 [K02911]
- N288_18160: 50S ribosomal protein L33 [K02913]
- N288_00665: 50S ribosomal protein L33 [K02913]
- rpmI (N288_19500): 50S ribosomal protein L35 [K02916]
- rpmJ (N288_00865): 50S ribosomal protein L36 [K02919]
- N288_00715: hypothetical protein [K07590]
- N288_00050: 16S ribosomal RNA [K01977]
- N288_00565: 16S ribosomal RNA [K01977]
- N288_15820: 16S ribosomal RNA [K01977]
- N288_01635: 16S ribosomal RNA [K01977]
- N288_00965: 16S ribosomal RNA [K01977]
- N288_05800: 16S ribosomal RNA [K01977]
- N288_20585: 16S ribosomal RNA [K01977]
- N288_00505: 16S ribosomal RNA [K01977]
- N288_00165: 16S ribosomal RNA [K01977]
- N288_00180: 23S ribosomal RNA [K01980]
- N288_00065: 23S ribosomal RNA [K01980]
- N288_00970: 23S ribosomal RNA [K01980]
- N288_00570: 23S ribosomal RNA [K01980]
- N288_00510: 23S ribosomal RNA [K01980]
- N288_01640: 23S ribosomal RNA [K01980]
- N288_20580: 23S ribosomal RNA [K01980]
- N288_05805: 23S ribosomal RNA [K01980]
- N288_15815: 23S ribosomal RNA [K01980]
- N288_00070: 5S ribosomal RNA [K01985]
- N288_00185: 5S ribosomal RNA [K01985]
- N288_15810: 5S ribosomal RNA [K01985]
- N288_00515: 5S ribosomal RNA [K01985]
- N288_00975: 5S ribosomal RNA [K01985]
- N288_00575: 5S ribosomal RNA [K01985]
- N288_01645: 5S ribosomal RNA [K01985]
- N288_05810: 5S ribosomal RNA [K01985]
- N288_20575: 5S ribosomal RNA [K01985]
